Organism: Qipengyuania algicida. Proteins placed by automatic annotation (unreviewed entries).

Sub-pathway: 5-aminolevulinate from glycine
Step 1 of 1: 5-aminolevulinate synthase (EC 2.3.1.37). Genes: hemA (GRI58_08370, A0A845AJ06)
  succinyl-CoA + glycine + H(+) = 5-aminolevulinate + CO2 + CoA [RHEA:12921]

Sub-pathway: coproporphyrinogen-III from 5-aminolevulinate
Step 1 of 4: porphobilinogen synthase (EC 4.2.1.24). Genes: hemB (GRI58_04110, A0A845AEA5)
  2 5-aminolevulinate = porphobilinogen + 2 H2O + H(+) [RHEA:24064]
Step 2 of 4: hydroxymethylbilane synthase (EC 2.5.1.61). Genes: hemC (GRI58_07610, A0A845AIL8)
  4 porphobilinogen + H2O = hydroxymethylbilane + 4 NH4(+) [RHEA:13185]
Step 4 of 4: uroporphyrinogen decarboxylase (EC 4.1.1.37). Genes: hemE (GRI58_04245, A0A845AGE4)
  uroporphyrinogen III + 4 H(+) = coproporphyrinogen III + 4 CO2 [RHEA:19865]

Sub-pathway: protoporphyrinogen-IX from coproporphyrinogen-III (AdoMet route)
Step 1 of 1: coproporphyrinogen dehydrogenase (EC 1.3.98.3). Genes: GRI58_14650 (A0A845ANH1)
  coproporphyrinogen III + 2 S-adenosyl-L-methionine = protoporphyrinogen IX + 2 5'-deoxyadenosine + 2 L-methionine + 2 CO2 [RHEA:15425]

Sub-pathway: protoporphyrin-IX from protoporphyrinogen-IX
Step 1 of 1. Genes: GRI58_04235 (A0A845AF42)
  protoporphyrinogen IX + 3 A = protoporphyrin IX + 3 AH2 [RHEA:62000]

Pathway: protoporphyrin-IX biosynthesis (porphyrin-containing compound metabolism) in Qipengyuania algicida.
